L-asparagine biosynthesis in Lepidothrix coronata

Class: Amino-acid biosynthesis. Proteins placed by automatic annotation (unreviewed entries).

Sub-pathway: L-asparagine from L-aspartate (L-Gln route)
Step 1 of 1: asparagine synthase (glutamine-hydrolyzing) (EC 6.3.5.4). Genes: ASNS (A0A6J0HGT0)
  L-aspartate + L-glutamine + ATP + H2O = L-asparagine + L-glutamate + AMP + diphosphate + H(+) [RHEA:12228]
